Coenzyme metabolism > iron-sulfur cluster assembly machinery > plastidial SUF system > transfer phase > assembly factor (IBA57)
Tarenaya hassleriana, MapMan bin assignment (PLAZA 5.0)

Identifier: 7.11.1.2.4
Parent bin: Coenzyme metabolism > iron-sulfur cluster assembly machinery > plastidial SUF system > transfer phase

Genes assigned to this bin (1):
- THA.LOC104809620
